Chlamydia trachomatis D-EC
==========================

Carbohydrate-active enzymes of this genome, by CAZy family (locus or protein name [GenBank protein]).
Taxonomy ID: 759363
Lineage: cellular organisms; Bacteria; Pseudomonadati; PVC group; Chlamydiota; Chlamydiia; Chlamydiales; Chlamydiaceae; Chlamydia/Chlamydophila group; Chlamydia; Chlamydia trachomatis
Glycoside Hydrolases (GH) in 4 proteins; GlycosylTransferases (GT) in 8 proteins; Carbohydrate Esterases (CE) in 1 proteins; Carbohydrate-Binding Modules (CBM) in 3 proteins

GH77
  CTDEC_0087 (MalQ) [ADI50762.1]
GH171
  CTDEC_0605 (YbbC) [ADI51281.1]
GT5
  CTDEC_0798 (GlgA) [ADI51472.1]
GT19
  CTDEC_0411 (LpxB) [ADI51087.1]
GT28
  CTDEC_0761 (MurG) [ADI51437.1]
GT30
  CTDEC_0208 [ADI50884.1]
GT35
  CTDEC_0248 (GlgP) [ADI50924.1]
GT44
  CTDEC_0166 [ADI50841.1]
GT119
  CTDEC_0760 (FtsW) [ADI51436.1]
  CTDEC_0726 (RodA) [ADI51403.1]
CE11
  CTDEC_0533 (LpxC) [ADI51209.1]
CBM48+GH13
  CTDEC_0866 (GlgB) [ADI51539.1]
  CTDEC_0042 (GlgX) [ADI50718.1]
CBM50
  CTDEC_0601 (PapQ) [ADI51277.1]